L-serine biosynthesis in Aminicella lysinilytica

Class: Amino-acid biosynthesis. Proteins placed by automatic annotation (unreviewed entries).

Sub-pathway: L-serine from 3-phospho-D-glycerate
Step 2 of 3: phosphoserine transaminase (EC 2.6.1.52). Genes: serC (EV211_1033, A0A4R6QAB7)
  O-phospho-L-serine + 2-oxoglutarate = 3-phosphooxypyruvate + L-glutamate [RHEA:14329]
  4-(phosphooxy)-L-threonine + 2-oxoglutarate = (R)-3-hydroxy-2-oxo-4-phosphooxybutanoate + L-glutamate [RHEA:16573]
